# Glyoxylate and dicarboxylate metabolism - Pyricularia grisea
KEGG pathway pgri00630
Organism: Pyricularia grisea (Eukaryotes > Fungi > Ascomycetes > Sordariomycetes)
Projected from a reference pathway through KEGG orthologs, so not all of it need apply to this organism.
Class: Metabolism > Carbohydrate metabolism

Glyoxylate cycle (module M00012, complete in this genome)
1. Acetyl-CoA + Oxaloacetate <=> Citrate. Citrate + CoA <=> Acetyl-CoA + H2O + Oxaloacetate (R00351, EC 2.3.3.1, 2.3.3.5). Catalysed by citrate synthase: PgNI_07618, PgNI_10810.
2. Citrate <=> cis-Aconitate. Citrate <=> cis-Aconitate + H2O (R01325, EC 4.2.1.3). Catalysed by aconitate hydratase: PgNI_00503.
3. cis-Aconitate <=> Isocitrate. Isocitrate <=> cis-Aconitate + H2O (R01900, EC 4.2.1.3). Catalysed by aconitate hydratase: PgNI_00503.
4. Isocitrate => Glyoxylate. Isocitrate <=> Succinate + Glyoxylate (R00479, EC 4.1.3.1). Catalysed by isocitrate/methylisocitrate lyase: PgNI_10811, PgNI_01424.
5. Acetyl-CoA + Glyoxylate <=> (S)-Malate. (S)-Malate + CoA <=> Acetyl-CoA + H2O + Glyoxylate (R00472, EC 2.3.3.9). Catalysed by malate synthase: PgNI_10564.
6. (S)-Malate <=> Oxaloacetate. (S)-Malate + NAD+ <=> Oxaloacetate + NADH + H+ (R00342, EC 1.1.1.37). Catalysed by malate dehydrogenase: PgNI_04573, PgNI_11210.

Photorespiration (module M00532, partly present)
1. D-Ribulose 1,5-bisphosphate => 2-Phosphoglycolate + 3-Phospho-D-glycerate. Reaction R03140. No gene is listed for this step.
2. 2-Phosphoglycolate => Glycolate. Reaction R01334. No gene is listed for this step.
3. Glycolate + Oxygen <=> Glyoxylate + Hydrogen peroxide. Reaction R00475. No gene is listed for this step.
4. Hydrogen peroxide => Oxygen. 2 Hydrogen peroxide <=> Oxygen + 2 H2O (R00009, EC 1.11.1.6). Catalysed by catalase: PgNI_00847, PgNI_12131.
5. From the product of step 3: Glyoxylate + L-Glutamate => 2-Oxoglutarate + Glycine. Glycine + 2-Oxoglutarate <=> Glyoxylate + L-Glutamate (R00372, EC 2.6.1.44). Catalysed by alanine-glyoxylate transaminase / serine-glyoxylate transaminase / serine-pyruvate transaminase: PgNI_05685.
  Alternative to step 5: Glyoxylate => Glycine. L-Alanine + Glyoxylate <=> Pyruvate + Glycine (R00369, EC 2.6.1.44). Catalysed by alanine-glyoxylate transaminase / serine-glyoxylate transaminase / serine-pyruvate transaminase: PgNI_05685.
6. Glycine => L-Serine. 5,10-Methylenetetrahydrofolate + Glycine + H2O <=> Tetrahydrofolate + L-Serine (R00945, EC 2.1.2.1). Catalysed by glycine hydroxymethyltransferase: PgNI_08348, PgNI_02913.
7. L-Serine + Glyoxylate <=> Hydroxypyruvate + Glycine (R00588, EC 2.6.1.45). Catalysed by alanine-glyoxylate transaminase / serine-glyoxylate transaminase / serine-pyruvate transaminase: PgNI_05685.
8. Hydroxypyruvate => D-Glycerate. D-Glycerate + NAD+ <=> Hydroxypyruvate + NADH + H+ (R01388, EC 1.1.1.26). Catalysed by glyoxylate reductase: PgNI_09607.
9. D-Glycerate => 3-Phospho-D-glycerate. ATP + D-Glycerate <=> ADP + 3-Phospho-D-glycerate (R01514, EC 2.7.1.31). Catalysed by D-glycerate 3-kinase: PgNI_01718.
10. From the product of step 7: Glycine => Ammonia. Glycine + Tetrahydrofolate + NAD+ <=> 5,10-Methylenetetrahydrofolate + Ammonia + CO2 + NADH + H+ (R01221, EC 1.4.1.27). Catalysed by glycine cleavage system P protein (glycine dehydrogenase): PgNI_10251; dihydrolipoyl dehydrogenase: PgNI_00447; glycine cleavage system T protein (aminomethyltransferase): PgNI_04677; glycine cleavage system H protein: PgNI_01464.

Further reactions
  Acetyl-CoA => Acetoacetyl-CoA. 2 Acetyl-CoA <=> CoA + Acetoacetyl-CoA (R00238, EC 2.3.1.9). Catalysed by acetyl-CoA C-acetyltransferase: PgNI_00384, PgNI_03740.
  Formate <=> CO2. Formate + NAD+ <=> H+ + CO2 + NADH (R00519, EC 1.17.1.9). Catalysed by formate dehydrogenase: PgNI_06881.
  Oxalate => Oxalyl-CoA. ATP + Oxalate + CoA <=> AMP + Diphosphate + Oxalyl-CoA (R01558, EC 6.2.1.8). Catalysed by oxalate---CoA ligase: PgNI_01659.
  Glycolate <=> Glyoxylate. Glycolate + NAD+ <=> Glyoxylate + NADH + H+ (R00717, EC 1.1.1.26). Catalysed by glyoxylate reductase: PgNI_09607.
  L-Glutamate => L-Glutamine. ATP + L-Glutamate + Ammonia <=> ADP + Orthophosphate + L-Glutamine (R00253, EC 6.3.1.2). Catalysed by glutamine synthetase: PgNI_05967, PgNI_10883, PgNI_11242.
  D-Glycerate => 2-Phospho-D-glycerate. D-Glycerate + ATP <=> 2-Phospho-D-glycerate + ADP (R08572, EC 2.7.1.165). Catalysed by glycerate 2-kinase: PgNI_02840.
  Acetate => Acetyl-CoA. ATP + Acetate + CoA <=> AMP + Diphosphate + Acetyl-CoA (R00235, EC 6.2.1.1). Catalysed by acetyl-CoA synthetase: PgNI_08718, PgNI_09751.
  4-Hydroxy-2-oxoglutarate <=> Pyruvate + Glyoxylate (R00470, EC 4.1.3.16). Catalysed by 4-hydroxy-2-oxoglutarate aldolase: PgNI_09163, PgNI_09179, PgNI_09601, PgNI_02808.
  N-Formylderivatives => Formate. Formamide + H2O <=> Formate + Ammonia (R00524, EC 3.5.1.49). Catalysed by formamidase: PgNI_00489.
  N-Formylderivatives => Formate. 10-Formyltetrahydrofolate + H2O <=> Formate + Tetrahydrofolate (R00944, EC 3.5.1.10). Catalysed by formyltetrahydrofolate deformylase: PgNI_03566.
  N-Formylderivatives => Formate. L-Formylkynurenine + H2O <=> Formate + L-Kynurenine (R01959, EC 3.5.1.9). Catalysed by kynurenine formamidase: PgNI_03287.

Modules complete in this genome
  Glyoxylate cycle (M00012)
  Glycine cleavage system (M00621)
